Valine, leucine and isoleucine degradation - Isoptericola halotolerans
KEGG pathway iha00280
Organism: Isoptericola halotolerans (Prokaryotes > Bacteria > Actinomycetota > Isoptericola)
Genes are placed on KEGG's reference pathway by orthology. The organism may not use every step.
Only part of this genome's gene assignments is listed here.
Class: Metabolism > Amino acid metabolism

## Reactions
4-Methyl-2-oxopentanoate + Thiamin diphosphate => 3-Methyl-1-hydroxybutyl-ThPP. 4-Methyl-2-oxopentanoate + Thiamin diphosphate <=> 3-Methyl-1-hydroxybutyl-ThPP + CO2 (R07601, EC 1.2.4.4). Catalysed by 2-oxoisovalerate dehydrogenase E1 component subunit alpha: pdhA (UQW22_01725), pdhA (UQW22_03460); 2-oxoisovalerate dehydrogenase E1 component subunit beta: UQW22_03455.
3-Methyl-1-hydroxybutyl-ThPP + Enzyme N6-(lipoyl)lysine <=> [Dihydrolipoyllysine-residue (2-methylpropanoyl)transferase] S-(3-methylbutanoyl)dihydrolipoyllysine + Thiamin diphosphate (R07602, EC 1.2.4.4). Catalysed by 2-oxoisovalerate dehydrogenase E1 component subunit alpha: pdhA; 2-oxoisovalerate dehydrogenase E1 component subunit beta: UQW22_03455.
[Dihydrolipoyllysine-residue (2-methylpropanoyl)transferase] S-(3-methylbutanoyl)dihydrolipoyllysine => 3-Methylbutanoyl-CoA + Enzyme N6-(dihydrolipoyl)lysine. 3-Methylbutanoyl-CoA + Enzyme N6-(dihydrolipoyl)lysine <=> CoA + [Dihydrolipoyllysine-residue (2-methylpropanoyl)transferase] S-(3-methylbutanoyl)dihydrolipoyllysine (R04097, EC 2.3.1.168). Catalysed by 2-oxoisovalerate dehydrogenase E2 component (dihydrolipoyl transacylase): UQW22_01715.
Enzyme N6-(dihydrolipoyl)lysine => Enzyme N6-(lipoyl)lysine. Enzyme N6-(dihydrolipoyl)lysine + NAD+ <=> Enzyme N6-(lipoyl)lysine + NADH + H+ (R07618, EC 1.8.1.4). Catalysed by dihydrolipoyl dehydrogenase: lpdA (UQW22_11915).
3-Methylbutanoyl-CoA => 3-Methylcrotonyl-CoA. 3-Methylbutanoyl-CoA + FAD <=> 3-Methylcrotonyl-CoA + FADH2 (R04095, EC 1.3.8.7). Catalysed by acyl-CoA dehydrogenase: UQW22_15755.
3-Methyl-2-oxobutanoic acid + Thiamin diphosphate => 2-Methyl-1-hydroxypropyl-ThPP. 3-Methyl-2-oxobutanoic acid + Thiamin diphosphate <=> 2-Methyl-1-hydroxypropyl-ThPP + CO2 (R07599, EC 1.2.4.4). Catalysed by 2-oxoisovalerate dehydrogenase E1 component subunit alpha: pdhA; 2-oxoisovalerate dehydrogenase E1 component subunit beta: UQW22_03455.
2-Methyl-1-hydroxypropyl-ThPP + Enzyme N6-(lipoyl)lysine <=> [Dihydrolipoyllysine-residue (2-methylpropanoyl)transferase] S-(2-methylpropanoyl)dihydrolipoyllysine + Thiamin diphosphate (R07600, EC 1.2.4.4). Catalysed by 2-oxoisovalerate dehydrogenase E1 component subunit alpha: pdhA; 2-oxoisovalerate dehydrogenase E1 component subunit beta: UQW22_03455.
(S)-3-Methyl-2-oxopentanoic acid + Thiamin diphosphate => 2-Methyl-1-hydroxybutyl-ThPP. (S)-3-Methyl-2-oxopentanoic acid + Thiamin diphosphate <=> 2-Methyl-1-hydroxybutyl-ThPP + CO2 (R07603, EC 1.2.4.4). Catalysed by 2-oxoisovalerate dehydrogenase E1 component subunit alpha: pdhA; 2-oxoisovalerate dehydrogenase E1 component subunit beta: UQW22_03455.
Enzyme N6-(lipoyl)lysine + 2-Methyl-1-hydroxybutyl-ThPP => [Dihydrolipoyllysine-residue (2-methylpropanoyl)transferase] S-(2-methylbutanoyl)dihydrolipoyllysine + Thiamin diphosphate. 2-Methyl-1-hydroxybutyl-ThPP + Enzyme N6-(lipoyl)lysine <=> [Dihydrolipoyllysine-residue (2-methylpropanoyl)transferase] S-(2-methylbutanoyl)dihydrolipoyllysine + Thiamin diphosphate (R07604, EC 1.2.4.4). Catalysed by 2-oxoisovalerate dehydrogenase E1 component subunit alpha: pdhA; 2-oxoisovalerate dehydrogenase E1 component subunit beta: UQW22_03455.
[Dihydrolipoyllysine-residue (2-methylpropanoyl)transferase] S-(2-methylbutanoyl)dihydrolipoyllysine => (S)-2-Methylbutanoyl-CoA + Enzyme N6-(dihydrolipoyl)lysine. (S)-2-Methylbutanoyl-CoA + Enzyme N6-(dihydrolipoyl)lysine <=> CoA + [Dihydrolipoyllysine-residue (2-methylpropanoyl)transferase] S-(2-methylbutanoyl)dihydrolipoyllysine (R03174, EC 2.3.1.168). Catalysed by 2-oxoisovalerate dehydrogenase E2 component (dihydrolipoyl transacylase): UQW22_01715.
(S)-2-Methylbutanoyl-CoA => 2-Methylbut-2-enoyl-CoA. (S)-2-Methylbutanoyl-CoA + Acceptor <=> 2-Methylbut-2-enoyl-CoA + Reduced acceptor (R03172, EC 1.3.8.7). Catalysed by acyl-CoA dehydrogenase: UQW22_15755.
Acetyl-CoA <=> Acetoacetyl-CoA. 2 Acetyl-CoA <=> CoA + Acetoacetyl-CoA (R00238, EC 2.3.1.9). Catalysed by acetyl-CoA C-acetyltransferase: UQW22_17560.
[Dihydrolipoyllysine-residue (2-methylpropanoyl)transferase] S-(2-methylpropanoyl)dihydrolipoyllysine => 2-Methylpropanoyl-CoA + Enzyme N6-(dihydrolipoyl)lysine. 2-Methylpropanoyl-CoA + Enzyme N6-(dihydrolipoyl)lysine <=> CoA + [Dihydrolipoyllysine-residue (2-methylpropanoyl)transferase] S-(2-methylpropanoyl)dihydrolipoyllysine (R02662, EC 2.3.1.168). Catalysed by 2-oxoisovalerate dehydrogenase E2 component (dihydrolipoyl transacylase): UQW22_01715.
2-Methylpropanoyl-CoA => 2-Methylprop-2-enoyl-CoA. 2-Methylpropanoyl-CoA + Acceptor <=> 2-Methylprop-2-enoyl-CoA + Reduced acceptor (R02661, EC 1.3.8.7). Catalysed by acyl-CoA dehydrogenase: UQW22_15755.
